Pathway: Amino sugar and nucleotide sugar metabolism - Kangiella profundi
KEGG pathway kpd00520
Organism: Kangiella profundi (Prokaryotes > Bacteria > other Gammaproteobacteria > Kangiella)
Genes are placed on KEGG's reference pathway by orthology. The organism may not use every step.
Class: Metabolism > Glycan biosynthesis and metabolism

[UDP-MurNAc biosynthesis, Fru-6P => UDP-MurNAc (module M00995, complete in this genome)]
1) D-Fructose 6-phosphate => D-Glucosamine 6-phosphate. L-Glutamine + D-Fructose 6-phosphate <=> L-Glutamate + D-Glucosamine 6-phosphate (R00768, EC 2.6.1.16). Catalysed by glutamine---fructose-6-phosphate transaminase (isomerizing): glmS (CW740_12305).
2) D-Glucosamine 6-phosphate <=> alpha-D-Glucosamine 1-phosphate. alpha-D-Glucosamine 1-phosphate <=> D-Glucosamine 6-phosphate (R02060, EC 5.4.2.10). Catalysed by phosphoglucosamine mutase: CW740_11065.
3) alpha-D-Glucosamine 1-phosphate => N-Acetyl-alpha-D-glucosamine 1-phosphate. Acetyl-CoA + alpha-D-Glucosamine 1-phosphate <=> CoA + N-Acetyl-alpha-D-glucosamine 1-phosphate (R05332, EC 2.3.1.157). Catalysed by bifunctional UDP-N-acetylglucosamine pyrophosphorylase / glucosamine-1-phosphate N-acetyltransferase: glmU (CW740_12310).
4) N-Acetyl-alpha-D-glucosamine 1-phosphate => UDP-N-acetyl-alpha-D-glucosamine. UTP + N-Acetyl-alpha-D-glucosamine 1-phosphate <=> Diphosphate + UDP-N-acetyl-alpha-D-glucosamine (R00416, EC 2.7.7.23). Catalysed by bifunctional UDP-N-acetylglucosamine pyrophosphorylase / glucosamine-1-phosphate N-acetyltransferase: glmU.
5) UDP-N-acetyl-alpha-D-glucosamine => UDP-N-acetyl-3-(1-carboxyvinyl)-D-glucosamine. Phosphoenolpyruvate + UDP-N-acetyl-alpha-D-glucosamine <=> UDP-N-acetyl-3-(1-carboxyvinyl)-D-glucosamine + Orthophosphate (R00660, EC 2.5.1.7). Catalysed by UDP-N-acetylglucosamine 1-carboxyvinyltransferase: murA (CW740_02975).
6) UDP-N-acetyl-3-(1-carboxyvinyl)-D-glucosamine => UDP-N-acetylmuramate. UDP-N-acetylmuramate + NAD+ <=> UDP-N-acetyl-3-(1-carboxyvinyl)-D-glucosamine + NADH + H+ (R03191, EC 1.3.1.98). Catalysed by UDP-N-acetylmuramate dehydrogenase: CW740_01845. Alternatively: UDP-N-acetylmuramate + NADP+ <=> UDP-N-acetyl-3-(1-carboxyvinyl)-D-glucosamine + NADPH + H+ (R03192, EC 1.3.1.98). Catalysed by UDP-N-acetylmuramate dehydrogenase: CW740_01845.

[UDP-MurNAc biosynthesis, anhMurNAc => UDP-MurNAc (module M00996, complete in this genome)]
1) 1,6-Anhydro-N-acetyl-beta-muramate => N-Acetylmuramic acid 6-phosphate. ATP + 1,6-Anhydro-N-acetyl-beta-muramate + H2O <=> ADP + N-Acetylmuramic acid 6-phosphate (R12755, EC 2.7.1.170). Catalysed by anhydro-N-acetylmuramic acid kinase: CW740_01780.
2) N-Acetylmuramic acid 6-phosphate => N-Acetylmuramate. N-Acetylmuramic acid 6-phosphate + H2O <=> N-Acetylmuramate + Orthophosphate (R11785, EC 3.1.3.105). Catalysed by N-acetyl-D-muramate 6-phosphate phosphatase: gph (CW740_04090).
3) N-Acetylmuramate => N-Acetylmuramic acid alpha-1-phosphate. N-Acetylmuramate + ATP <=> N-Acetylmuramic acid alpha-1-phosphate + ADP (R11024, EC 2.7.1.221). Catalysed by N-acetylmuramate 1-kinase: CW740_10305.
4) N-Acetylmuramic acid alpha-1-phosphate => UDP-N-acetylmuramate. N-Acetylmuramic acid alpha-1-phosphate + UTP <=> UDP-N-acetylmuramate + Diphosphate (R11025, EC 2.7.7.99). Catalysed by N-acetyl-alpha-D-muramate 1-phosphate uridylyltransferase: CW740_10300.

[Further reactions]
  alpha-D-Glucose 6-phosphate <=> D-Glucose 1-phosphate. D-Glucose 1-phosphate <=> alpha-D-Glucose 6-phosphate (R00959, EC 5.4.2.2). Catalysed by phosphomannomutase / phosphoglucomutase: CW740_10355.
  D-Mannose 6-phosphate <=> D-Mannose 1-phosphate (R01818, EC 5.4.2.8). Catalysed by phosphomannomutase / phosphoglucomutase: CW740_10355.
  UDP-N-acetyl-alpha-D-glucosamine <=> UDP-N-acetyl-D-mannosamine (R00420, EC 5.1.3.14). Catalysed by UDP-N-acetylglucosamine 2-epimerase (non-hydrolysing): CW740_04245.
  Chitin => N-Acetyl-D-glucosamine. Chitin + H2O <=> N-Acetyl-D-glucosamine + Chitin (R01206, EC 3.2.1.14). Catalysed by chitinase: CW740_00945.
  N-Acetyl-D-glucosamine => N-Acetyl-alpha-D-glucosamine 1-phosphate. N-Acetyl-D-glucosamine + ATP <=> N-Acetyl-alpha-D-glucosamine 1-phosphate + ADP (R08968, EC 2.7.1.162, 2.7.1.-). Catalysed by N-acetylmuramate 1-kinase: CW740_10305.
  Chitin => Chitobiose. Chitin + H2O <=> Chitobiose + Chitin (R02334, EC 3.2.1.14). Catalysed by chitinase: CW740_00945.
  Chitobiose => N-Acetyl-D-glucosamine. Chitobiose + H2O <=> 2 N-Acetyl-D-glucosamine (R00022, EC 3.2.1.52). Catalysed by beta-N-acetylhexosaminidase: CW740_06440.

[Other genes on the map]
  CW740_04250: UDP-N-acetyl-D-mannosamine dehydrogenase [K02472; EC 1.1.1.336]
  CW740_12170: NAD(P)H-flavin reductase [K00523; EC 1.17.1.1]

[Modules complete in this genome]
  UDP-GlcNAc biosynthesis, prokaryotes, Fru-6P => UDP-GlcNAc (M00909)
  UDP-MurNAc biosynthesis, Fru-6P => UDP-MurNAc (M00995)
  UDP-MurNAc biosynthesis, anhMurNAc => UDP-MurNAc (M00996)
